Organism: Fontisphaera persica B-154, genome GCF_024832785.1 (Verrucomicrobiota); 22 of 26 orthologous groups of one pathway present.

- AlaS, Alanyl-tRNA synthetase (COG0013; EC 6.1.1.7): NXS98_RS09185 (WP_283844662.1, 1105 aa)
- AsnS, Aspartyl/asparaginyl-tRNA synthetase (COG0017; EC 6.1.1.22): NXS98_RS00295 (WP_283846455.1, 453 aa)
- ArgS, Arginyl-tRNA synthetase (COG0018; EC 6.1.1.19): NXS98_RS06400 (WP_283847647.1, 588 aa)
- AspS, Aspartyl-tRNA synthetase (COG0173; EC 6.1.1.12): NXS98_RS13120 (WP_283845464.1, 613 aa)
- CysS, Cysteinyl-tRNA synthetase (COG0215; EC 6.1.1.16): NXS98_RS10455 (WP_283844912.1, 471 aa)
- GatA, Asp-tRNAAsn/Glu-tRNAGln amidotransferase A subunit or related amidase (COG0154; EC 6.3.5.7): NXS98_RS07760 (WP_283847905.1, 484 aa)
- GatB, Asp-tRNAAsn/Glu-tRNAGln amidotransferase B subunit (COG0064): NXS98_RS14780 (WP_283845795.1, 475 aa)
- GatC, Asp-tRNAAsn/Glu-tRNAGln amidotransferase C subunit (COG0721): NXS98_RS07755 (WP_283848145.1, 95 aa)
- GRS1, Glycyl-tRNA synthetase (COG0423; EC 6.1.1.14): NXS98_RS17025 (WP_283846255.1, 596 aa)
- HisS, Histidyl-tRNA synthetase (COG0124; EC 6.1.1.21): NXS98_RS15355 (WP_283845910.1, 418 aa)
- IleS, Isoleucyl-tRNA synthetase (COG0060; EC 6.1.1.5): NXS98_RS03350 (WP_283847054.1, 934 aa)
- LeuS, Leucyl-tRNA synthetase (COG0495; EC 6.1.1.4): NXS98_RS14685 (WP_283845774.1, 984 aa)
- LysU, Lysyl-tRNA synthetase (class II) (COG1190; EC 6.1.1.6): NXS98_RS05440 (WP_283847461.1, 484 aa)
- MetG, Methionyl-tRNA synthetase (COG0143; EC 6.1.1.10): NXS98_RS03555 (WP_283847095.1, 519 aa)
- PheS, Phenylalanyl-tRNA synthetase alpha subunit (COG0016; EC 6.1.1.20): NXS98_RS10175 (WP_283844855.1, 334 aa)
- PheT, Phenylalanyl-tRNA synthetase beta subunit (COG0072; EC 6.1.1.20): NXS98_RS10160 (WP_283844853.1, 822 aa)
- ProS, Prolyl-tRNA synthetase (COG0442; EC 6.1.1.15): NXS98_RS15420 (WP_283845924.1, 585 aa)
- SerS, Seryl-tRNA synthetase (COG0172; EC 6.1.1.11): NXS98_RS15745 (WP_283845993.1, 435 aa)
- TrpS, Tryptophanyl-tRNA synthetase (COG0180; EC 6.1.1.2): NXS98_RS11125 (WP_283845050.1, 321 aa)
- TyrS, Tyrosyl-tRNA synthetase (COG0162; EC 6.1.1.1): NXS98_RS04320 (WP_283847244.1, 428 aa)
- ThrS, Threonyl-tRNA synthetase (COG0441; EC 6.1.1.3): NXS98_RS12695 (WP_283845380.1, 622 aa)
- ValS, Valyl-tRNA synthetase (COG0525; EC 6.1.1.9): NXS98_RS04950 (WP_283847368.1, 890 aa)
Not found in this genome: GlyS (COG0751), GlyQ (COG0752), LysS (COG1384), SepRS (COG2024)

Pathway or system: Aminoacyl-tRNA synthetases.
